EMBL GEMs Methylobacterium nodulans ORS 2060: Cysteine Metabolism
Organism: Methylobacterium nodulans ORS 2060
12 reactions and 25 genes.
The model file names no subsystems; reactions are grouped by the subsystem or pathway that their identifiers have in BiGG, VMH, KEGG or MetaCyc, so a group may be only a fragment of its pathway.

- Cys-Gly + H2O => L-Cysteine + Glycine in the cytosol. Alanyl aminopeptidase (cys-gly) (EC 3.4.13.18), encoded by WP_015931926.1 or WP_015932261.1 or WP_015933109.1.
- O-Acetyl-L-serine + Reduced thioredoxin + Thiosulfate <=> Acetate + L-Cysteine + H+ + Sulfite + Oxidized thioredoxin in the cytosol. Cysteine synthase  Thiosulfate (EC 2.5.1.47, 2.5.1.49, 4.2.99.8), encoded by WP_015931650.1.
- L-Cysteine + H2O => Hydrogen sulfide + Ammonium + Pyruvate in the cytosol. Cysteine Desulfhydrase (EC 4.4.1.8), encoded by WP_015931930.1.
- O-Acetyl-L-serine + Hydrogen sulfide => Acetate + L-Cysteine + H+ in the cytosol. Cysteine synthase (EC 2.5.1.65), encoded by WP_015929385.1 or WP_015931290.1 or WP_015931650.1 or WP_015933256.1.
- O-Acetyl-L-serine + Hydrogen sulfide => Acetate + L-Cysteine in the cytosol. Cysteine synthase (EC 2.5.1.47, 2.5.1.65), encoded by WP_015931650.1.
- ATP + GTP + H2O + Sulfate => Adenosine 5'-phosphosulfate + GDP + Phosphate + Diphosphate in the cytosol. Sulfate adenyltransferase (EC 2.7.7.4), encoded by WP_015928572.1 or (WP_015928481.1 and WP_015928482.1) or (WP_015928482.1 and WP_015931881.1).
- Adenosine 5'-phosphosulfate + ATP => ADP + H+ + 3'-Phosphoadenylyl sulfate in the cytosol. Adenylyl-sulfate kinase (EC 2.7.1.25), encoded by WP_015931329.1 or WP_043749547.1 or WP_050783524.1.
- 3'-Phosphoadenylyl sulfate + Reduced thioredoxin => 2 H+ + Adenosine 3',5'-bisphosphate + Sulfite + Oxidized thioredoxin in the cytosol. Phosphoadenylyl-sulfate reductase (thioredoxin) (EC 1.8.4.8), encoded by WP_015928309.1.
- H2O + Adenosine 3',5'-bisphosphate => AMP + Phosphate in the cytosol. 3',5'-bisphosphate nucleotidase (EC 3.1.3.7), encoded by WP_015927115.1 or WP_015928372.1 or WP_015933693.1.
- Glutaredoxin (reduced) + 3'-Phosphoadenylyl sulfate => Glutaredoxin (oxidized) + 2 H+ + Adenosine 3',5'-bisphosphate + Sulfite in the cytosol. Phosphoadenylyl-sulfate reductase (glutaredoxin) (EC 1.8.4.8), encoded by WP_015932374.1.
- Acetyl-CoA + L-Serine <=> O-Acetyl-L-serine + CoA in the cytosol. Serine O-acetyltransferase (EC 2.3.1.30), encoded by WP_015929437.1 or WP_015931379.1 or WP_015932270.1 or WP_015933340.1.
- O-Acetyl-L-serine + Thiosulfate => Acetate + S-Sulfo-L-cysteine in the cytosol. O-acetyl-L-serine sulfhydrylase (EC 2.5.1.47), encoded by WP_015930186.1 or WP_015931650.1.